Organism: Defluviitalea raffinosedens. Proteins placed by automatic annotation (unreviewed entries).

Sub-pathway: (S)-tetrahydrodipicolinate from L-aspartate
Step 1 of 4: aspartate kinase (EC 2.7.2.4). Genes: GND95_10870 (A0A7C8LSE3)
  L-aspartate + ATP = 4-phospho-L-aspartate + ADP [RHEA:23776]
Step 2 of 4: aspartate-semialdehyde dehydrogenase (EC 1.2.1.11). Genes: asd (GND95_09200, A0A7C8LSR8)
  L-aspartate 4-semialdehyde + phosphate + NADP(+) = 4-phospho-L-aspartate + NADPH + H(+) [RHEA:24284]
Step 3 of 4: 4-hydroxy-tetrahydrodipicolinate synthase (EC 4.3.3.7). Genes: dapA (GND95_09205, A0A7C8HE05)
  L-aspartate 4-semialdehyde + pyruvate = (2S,4S)-4-hydroxy-2,3,4,5-tetrahydrodipicolinate + H2O + H(+) [RHEA:34171]
Step 4 of 4: 4-hydroxy-tetrahydrodipicolinate reductase (EC 1.17.1.8). Genes: dapB (GND95_09210, A0A7C8HHL4)
  (S)-2,3,4,5-tetrahydrodipicolinate + NADP(+) + H2O = (2S,4S)-4-hydroxy-2,3,4,5-tetrahydrodipicolinate + NADPH + H(+) [RHEA:35331]
  (S)-2,3,4,5-tetrahydrodipicolinate + NAD(+) + H2O = (2S,4S)-4-hydroxy-2,3,4,5-tetrahydrodipicolinate + NADH + H(+) [RHEA:35323]

Sub-pathway: DL-2,6-diaminopimelate from (S)-tetrahydrodipicolinate
Step 1 of 1: diaminopimelate dehydrogenase (EC 1.4.1.16). Genes: GND95_00050 (A0A7C8LJA1)
  meso-2,6-diaminopimelate + NADP(+) + H2O = (S)-2-amino-6-oxoheptanedioate + NH4(+) + NADPH + H(+) [RHEA:13561]

Sub-pathway: LL-2,6-diaminopimelate from (S)-tetrahydrodipicolinate (aminotransferase route)
Step 1 of 1: LL-diaminopimelate aminotransferase (EC 2.6.1.83). Genes: dapL (GND95_00630, A0A7C8HG65)
  (2S,6S)-2,6-diaminopimelate + 2-oxoglutarate = (S)-2,3,4,5-tetrahydrodipicolinate + L-glutamate + H2O + H(+) [RHEA:23988]

Sub-pathway: DL-2,6-diaminopimelate from LL-2,6-diaminopimelate
Step 1 of 1: diaminopimelate epimerase (EC 5.1.1.7). Genes: dapF (GND95_00625, A0A7C8HG46)
  (2S,6S)-2,6-diaminopimelate = meso-2,6-diaminopimelate [RHEA:15393]

Sub-pathway: L-lysine from DL-2,6-diaminopimelate
Step 1 of 1: diaminopimelate decarboxylase (EC 4.1.1.20). Genes: lysA (GND95_14020, A0A7C8LCM4)
  meso-2,6-diaminopimelate + H(+) = L-lysine + CO2 [RHEA:15101]

Pathway: L-lysine biosynthesis via DAP pathway (amino-acid biosynthesis) in Defluviitalea raffinosedens.
